A KEGG organism pathway
Organism: Latimeria chalumnae (coelacanth) (Eukaryotes > Animals > Fishes > Coelacanthiformes)
Derived from the reference map by orthology, which does not show that the pathway is active here.

## Interactions and regulation (reference wiring, genes placed by orthology)
- Key: -> activation, -| inhibition, => induced expression, =| repressed expression, --- binding, -+- dissociation, ..> indirect effect, -/- lost interaction, ... state change.
- The complex of ATRIP + ATR phosphorylates FANCM, 102363219 [FANCA], FANCG and FANCI
- FANCM --- GPATCH1; CENPS/CENPX
- GPATCH1 --- TELO2
- TELO2 -> ATR
- ATR phosphorylates BRCA1
- the complex of USP1 + WDR48A -| FANCL
- The complex of FANCM + FANCG + FANCL + FAAP100 + 102363219 [FANCA] + FANCB + UBE2T + CENPS/CENPX + FANCC + GPATCH1 + HES4 group (HES4, HES1, 102365457 [HES1], 106705103 [HES1]) + FANCE + FANCF ubiquitinates FANCI and FANCD2
- FANCD2 -> BRCA2; FAN1
- BRCA2 -> RAD51
- FAN1 -> the complex of MLH1 + PMS2
- the complex of BLM + RMI1 + RMI2 + TOP3B/TOP3A --- FANCM; RPA1/RPA2/RPA3
- BRIP1 --- the complex of PALB2 + BRCA2
- BRIP1 -> the complex of MLH1 + PMS2
- the complex of PALB2 + BRCA2 -> RAD51C

## Genes
- REV3L (102353084): DNA polymerase zeta [K02350; EC 2.7.7.7]
- TOP3B (102346604): DNA topoisomerase III [K03165; EC 5.6.2.1]
- TOP3A (102352038): DNA topoisomerase III [K03165; EC 5.6.2.1]
- POLH (102349472): DNA polymerase eta [K03509; EC 2.7.7.7]
- POLI (102364192): DNA polymerase iota [K03510; EC 2.7.7.7]
- POLK (102360332): DNA polymerase kappa [K03511; EC 2.7.7.7]
- REV1 (102359244): DNA repair protein REV1 [K03515; EC 2.7.7.-]
- RAD51 (102352280): RAD51 recombinase [K04482]
- HES4 (102354272): hes family bHLH transcription factor 4 [K06054]
- HES1 (102355895): hes family bHLH transcription factor 1 [K06054]
- 102365457: transcription factor HES-1-like [K06054]
- 106705103: transcription factor HES-7-like [K06054]
- ATR (102354343): ATR serine/threonine kinase [K06640; EC 2.7.11.1]
- RPA1 (102356805): replication protein A 70 kDa DNA-binding subunit-like [K07466]
- MLH1 (102345319): DNA mismatch repair protein MLH1 [K08734]
- BRCA2 (102351607): BRCA2, DNA repair associated [K08775]
- MUS81 (102364809): crossover junction endonuclease MUS81 [K08991; EC 3.1.22.-]
- SLX4 (102346002): SLX4 structure-specific endonuclease subunit [K10484]
- BRCA1 (102353765): BRCA1, DNA repair associated [K10605; EC 2.3.2.27]
- FANCL (102358270): Fanconi anemia complementation group L [K10606; EC 2.3.2.27]
- RPA2 (102363871): replication factor A2 [K10739]
- RPA3 (102346821): replication factor A3 [K10740]
- ERCC4 (102346482): DNA excision repair protein ERCC-4 [K10848; EC 3.1.-.-]
- ERCC1 (102352480): DNA excision repair protein ERCC-1 [K10849]
- PMS2 (102365147): DNA mismatch repair protein PMS2 [K10858]
- RAD51C (102352445): RAD51-like protein 2 [K10870]
- 102363219: fanconi anemia group A protein [K10888]
- FANCB (102362178): fanconi anemia group B protein [K10889]
- FANCC (102361607): fanconi anemia group C protein [K10890]
- FANCD2 (102363883): fanconi anemia group D2 protein [K10891]
- FANCE (102367186): fanconi anemia group E protein [K10892]
- FANCF (102364257): fanconi anemia group F protein [K10893]
- FANCG (102348769): fanconi anemia group G protein [K10894]
- FANCI (102350326): fanconi anemia group I protein [K10895]
- FANCM (102366771): fanconi anemia group M protein [K10896]
- PALB2 (102348746): partner and localizer of BRCA2 [K10897]
- GPATCH1 (102348677): fanconi anemia-associated protein [K10898]
- BLM (102363674): bloom syndrome protein [K10901; EC 5.6.2.4]
- ATRIP (102353322): ATR interacting protein [K10905]
- RMI1 (102348612): RecQ-mediated genome instability protein 1 [K10990]
- FAAP100 (102356634): fanconi anemia core complex 100 kDa subunit [K10993]
- TELO2 (102355339): telomere maintenance 2 [K11137]
- CENPS (102363501): centromere protein S [K11511]
- USP1 (102364423): ubiquitin specific peptidase 1 [K11832; EC 3.4.19.12]
- UBE2T (102364614): ubiquitin conjugating enzyme E2 T [K13960; EC 2.3.2.23]
- SLX1B (102355250): structure-specific endonuclease subunit SLX1 [K15078; EC 3.6.1.-]
- CENPX (102360872): centromere protein X [K15360]
- WDR48A (102346929): WD repeat-containing protein 48 [K15361]
- BRIP1 (102358812): fanconi anemia group J protein [K15362; EC 5.6.2.3]
- FAN1 (102357824): fanconi-associated nuclease 1 [K15363; EC 3.1.21.-, 3.1.4.1]
- RMI2 (102353742): RecQ-mediated genome instability protein 2 [K15365]
- POLN (106705546): DNA polymerase nu [K16618; EC 2.7.7.7]

Name of this pathway: Fanconi anemia pathway - Latimeria chalumnae (coelacanth)
KEGG pathway lcm03460
Class: Genetic Information Processing > Replication and repair

The Fanconi anemia pathway is required for the efficient repair of damaged DNA, especially interstrand cross-links (ICLs). DNA ICL is directly recognized by FANCM and associated proteins, that recruit the FA core complex. The FA core complex monoubiquitinates FANCD2 and FANCI. The monoubiquitinated FANCD2/FANCI becomes an active form and interacts with a series of DNA repair proteins and facilitates downstream repair pathways. Fanconi anemia is caused by mutations in one of at least 13 FA genes and is characterized by congenital growth abnormalities, bone marrow failure and cancer predisposition.
